Thiamine diphosphate biosynthesis in Bombilactobacillus mellis

Class: Cofactor biosynthesis. Proteins placed by automatic annotation (unreviewed entries).

Sub-pathway: 4-methyl-5-(2-phosphoethyl)-thiazole from 5-(2-hydroxyethyl)-4-methylthiazole
Step 1 of 1: hydroxyethylthiazole kinase (EC 2.7.1.50). Genes: thiM (JG29_15350, A0A0F4KQB0)
  5-(2-hydroxyethyl)-4-methylthiazole + ATP = 4-methyl-5-(2-phosphooxyethyl)-thiazole + ADP + H(+) [RHEA:24212]

Sub-pathway: thiamine phosphate from 4-amino-2-methyl-5-diphosphomethylpyrimidine and 4-methyl-5-(2-phosphoethyl)-thiazole
Step 1 of 1: thiamine phosphate synthase (EC 2.5.1.3). Genes: thiE (JG29_15370, A0A0F4KSJ2)
  2-(2-carboxy-4-methylthiazol-5-yl)ethyl phosphate + 4-amino-2-methyl-5-(diphosphooxymethyl)pyrimidine + 2 H(+) = thiamine phosphate + CO2 + diphosphate [RHEA:47848]
  4-methyl-5-(2-phosphooxyethyl)-thiazole + 4-amino-2-methyl-5-(diphosphooxymethyl)pyrimidine + H(+) = thiamine phosphate + diphosphate [RHEA:22328]
  2-[(2R,5Z)-2-carboxy-4-methylthiazol-5(2H)-ylidene]ethyl phosphate + 4-amino-2-methyl-5-(diphosphooxymethyl)pyrimidine + 2 H(+) = thiamine phosphate + CO2 + diphosphate [RHEA:47844]

Not placed at a step:
Member: tRNA uracil 4-sulfurtransferase (EC 2.8.1.4). Genes: thiI (JG29_10490, A0A0F4KTV4)
  [ThiI sulfur-carrier protein]-S-sulfanyl-L-cysteine + a uridine in tRNA + 2 reduced [2Fe-2S]-[ferredoxin] + ATP + H(+) = [ThiI sulfur-carrier protein]-L-cysteine + a 4-thiouridine in tRNA + 2 oxidized [2Fe-2S]-[ferredoxin] + AMP + diphosphate [RHEA:24176]
  [ThiS sulfur-carrier protein]-C-terminal Gly-Gly-AMP + S-sulfanyl-L-cysteinyl-[cysteine desulfurase] + AH2 = [ThiS sulfur-carrier protein]-C-terminal-Gly-aminoethanethioate + L-cysteinyl-[cysteine desulfurase] + A + AMP + 2 H(+) [RHEA:43340]
